A KEGG organism pathway
Organism: Armigeres subalbatus (Eukaryotes > Animals > Insects > Diptera)
Derived from the reference map by orthology, which does not show that the pathway is active here.

## Reactions
* GM1 => GM2. GM1 + H2O <=> GM2 + D-Galactose (R06010, EC 3.2.1.23). Catalysed by beta-galactosidase: 134205329, 134205337, 134205338.
* GM2 => GM3. GM2 + H2O <=> GM3 + N-Acetyl-D-galactosamine (R06004, EC 3.2.1.52). Catalysed by hexosaminidase: Hexo2 (134208166), Hexo1 (134209278), 134212111.

## Other genes on the map
* 134211243: acetyl-coenzyme A transporter 1 [K03372; EC 2.3.1.-]

Name of this pathway: Glycosphingolipid biosynthesis - ganglio series - Armigeres subalbatus
KEGG pathway asua00604
Class: Metabolism > Glycan biosynthesis and metabolism
